MapMan bin: Lipid metabolism > glycerolipid biosynthesis > phosphatidylglycerol > phosphatidylglycerophosphate phosphatase (PGPP)
Species: Oryza brachyantha
Database: MapMan bin assignment (PLAZA 5.0)
Identifier: 5.2.7.3
Parent bin: Lipid metabolism > glycerolipid biosynthesis > phosphatidylglycerol

Genes assigned to this bin (1):
- OB01G42690
